A KEGG organism pathway
Organism: Pantoea anthophila (Prokaryotes > Bacteria > Enterobacteria > Pantoea)
The steps and any description are KEGG's general ones. This genome's genes are matched to them by orthology.
Only part of this genome's gene assignments is listed here.

Reactions:
- Lactosylceramide => Glucosylceramide. Lactosylceramide + H2O <=> Glucosylceramide + D-Galactose (R03355, EC 3.2.1.23). Catalysed by beta-galactosidase: OJ965_16755.

Name of this pathway: Sphingolipid metabolism - Pantoea anthophila
KEGG pathway pano00600
Class: Metabolism > Lipid metabolism
